MapMan bin: Cytoskeleton organisation > microtubular network > microtubule Tubulin heterodimer formation > gamma-Tubulin Ring Complex (gamma-TuRC) > regulatory component GCP-WD/NEDD1
Species: Miscanthus sinensis
Database: MapMan bin assignment (PLAZA 5.0)
Identifier: 20.1.2.1.7
Parent bin: Cytoskeleton organisation > microtubular network > microtubule Tubulin heterodimer formation > gamma-Tubulin Ring Complex (gamma-TuRC)

Genes assigned to this bin (2):
- Misin03G127400
- Misin04G140500
